# Antifolate resistance - Trichechus manatus latirostris (Florida manatee)
KEGG pathway tmu01523
Organism: Trichechus manatus latirostris (Florida manatee) (Eukaryotes > Animals > Mammals > other Eutheria)
Genes are placed on KEGG's reference pathway by orthology. The organism may not use every step.
Class: Human Diseases > Drug resistance: antineoplastic

[Interactions and regulation (reference wiring, genes placed by orthology)]
BGC 945 inhibits TYMS.
Plevitrexed (INN) inhibits TYMS.
Talotrexin ammonium (USAN) inhibits DHFR.
Trimetrexate (USAN/INN) inhibits DHFR.
CHUK/IKBKB/IKBKG indirectly activates NFKB1/RELA.
NFKB1/RELA induces expression of TNF, IL1B and IL6.

[Genes]
DHFR (101351847): dihydrofolate reductase [K00287; EC 1.5.1.3]
MTR (101355172): methionine synthase isoform X3 [K00548; EC 2.1.1.13]
TYMS (101342300): thymidylate synthase [K00560; EC 2.1.1.45]
SHMT1 (101340384): glycine hydroxymethyltransferase [K00600; EC 2.1.2.1]
SHMT2 (101341921): glycine hydroxymethyltransferase [K00600; EC 2.1.2.1]
ATIC (101360843): bifunctional purine biosynthesis protein PURH isoform X1 [K00602; EC 2.1.2.3, 3.5.4.10]
GGH (101347582): gamma-glutamyl hydrolase [K01307; EC 3.4.19.9]
FPGS (101347916): folylpolyglutamate synthase [K01930; EC 6.3.2.17]
NFKB1 (101351866): nuclear factor NF-kappa-B p105 subunit isoform X1 [K02580]
TNF (101342656): tumor necrosis factor [K03156]
CHUK (101341290): inhibitor of nuclear factor kappa-B kinase subunit alpha isoform X1 [K04467; EC 2.7.11.10]
IL1B (101359415): interleukin-1 beta [K04519]
RELA (101361706): transcription factor p65 [K04735]
IL6 (101351590): interleukin-6 [K05405]
ABCC1 (101342579): multidrug resistance-associated protein 1 [K05665; EC 7.6.2.3]
ABCC2 (101361831): canalicular multispecific organic anion transporter 1 [K05666]
ABCC3 (101351938): canalicular multispecific organic anion transporter 2 [K05667]
ABCC5 (101341250): multidrug resistance-associated protein 5 isoform X3 [K05668]
ABCC4 (101350115): multidrug resistance-associated protein 4 isoform X1 [K05673]
ABCG2 (101340523): ATP-binding cassette sub-family G member 2 [K05681]
IKBKB (101351256): inhibitor of nuclear factor kappa-B kinase subunit beta isoform X1 [K07209; EC 2.7.11.10]
IKBKG (101347574): NF-kappa-B essential modulator isoform X1 [K07210]
GART (101354872): trifunctional purine biosynthetic protein adenosine-3 [K11787; EC 6.3.4.13, 2.1.2.2, 6.3.3.1]
FOLR3 (101350825): folate receptor gamma [K13649]
FOLR1 (101351081): folate receptor alpha [K13649]
101351346: folate receptor beta [K13649]
SLC19A1 (101341772): folate transporter 1 [K14609]
SLC46A1 (101355552): proton-coupled folate transporter isoform X1 [K14613]
MTHFR (101359718): methylenetetrahydrofolate reductase (NADPH) [K25004; EC 1.5.1.53]
